EMBL GEMs Desulfovibrio alcoholivorans DSM 5433, a genome-scale metabolic model of Desulfovibrio alcoholivorans DSM 5433: subsystems with one or two reactions
The model file names no subsystems; reactions are grouped by the subsystem or pathway that their identifiers have in BiGG, VMH, KEGG or MetaCyc, so a group may be only a fragment of its pathway.

Pentose and glucuronate interconversions
1. Alpha-N-arabinofuranosidase (ABFA)
   2 H2O + Alpha-L-Arabinan (3 subunits) → 3 L-Arabinose  (extracellular space)
   Genes: WP_029459523.1

Aminosugars metabolism
1. Phosphoacetylglucosamine mutase (ACGAMPM), EC 5.4.2.3
   N-Acetyl-D-glucosamine 6-phosphate ⇌ N-Acetyl-D-glucosamine 1-phosphate  (cytosol)

Carbohydrate Metabolism
1. Acetolactate decarboxylase (ACLDC), EC 4.1.1.5
   (S)-2-Acetolactate + H+ → CO2 + R Acetoin  (cytosol)
   Genes: WP_029457855.1

Propanoate metabolism
1. Acetyl-CoA synthase (propionate) (ACS2), EC 6.2.1.17
   ATP + CoA + Propionate (n-C3:0) → AMP + Propanoyl-CoA + Diphosphate  (cytosol)
   Genes: WP_029459437.1 or WP_029460116.1
2. (S)-Methylmalonate semialdehyde:NAD+ oxidoreductase (CoA-propanoylating) (MMTSAO), EC 1.2.1.27
   CoA + NAD+ + (S)-Methylmalonate semialdehyde → CO2 + NADH + Propanoyl-CoA  (cytosol)
   Genes: WP_029461076.1

Alternate Carbon, Butanediol Metabolism
1. Acetoin dehydrogenase (ACTD2)
   CoA + NAD+ + R Acetoin → Acetaldehyde + Acetyl-CoA + H+ + NADH  (cytosol)

Purine synthesis
1. Adenosine kinase (ADNK3)
   Adenosine + GTP → AMP + GDP + H+  (cytosol)
   Genes: WP_029459811.1
2. Adenosine kinase (ADNK4)
   Adenosine + DGTP → AMP + DGDP + H+  (cytosol)
   Genes: WP_029459811.1

Thiamine metabolism
1. 4 amino 5 hydroxymethyl 2 methylpyrimidine synthetase (AHMMPS)
   5-amino-1-(5-phospho-D-ribosyl)imidazole + 2 H+ → 4-Amino-5-hydroxymethyl-2-methylpyrimidine + Glycolaldehyde + Phosphate  (cytosol)
   Genes: WP_029460780.1

IMP Biosynthesis
1. Phosphoribosylaminoimidazole carboxylase (AIRCr), EC 4.1.1.21
   5-amino-1-(5-phospho-D-ribosyl)imidazole + CO2 ⇌ 5-amino-1-(5-phospho-D-ribosyl)imidazole-4-carboxylate + H+  (cytosol)
   Genes: WP_029460095.1

Glycerolipid metabolism
1. Alcohol dehydrogenase  glycerol  NADP (ALCD19y), EC 1.1.1.72
   D-Glyceraldehyde + H+ + NADPH → Glycerol + NADP+  (cytosol)
   Genes: WP_029458996.1
2. Dihydroxyacetone kinase (DHAK), EC 2.7.1.29
   ATP + Dihydroxyacetone → ADP + Dihydroxyacetone phosphate + H+  (cytosol)

Tryptophan metabolism
1. Aldehyde dehydrogenase (indole-3-acetaldehyde, NAD) (ALDD20x), EC 1.2.1.3
   H2O + NAD+ + Indole 3 acetaldehyde → 2 H+ + NADH + Indole 3 acetate  (cytosol)
2. Tryptophan transaminase (TRPTA), EC 2.6.1.27
   2-Oxoglutarate + L-Tryptophan ⇌ L-Glutamate + Indolepyruvate  (cytosol)
   Genes: WP_029457450.1 or WP_029459734.1 or WP_029460826.1

Ubiquinone Biosynthesis
1. S-adenosylmethione:2-demthylmenaquinone methyltransferase (menaquinone 8) (AMMQT8)
   2-Demethylmenaquinone 8 + S-Adenosyl-L-methionine + H+ → S-Adenosyl-L-homocysteine + Menaquinol 8  (cytosol)
   Genes: WP_084158668.1

Alternate Carbon and Nitrogen source, Amines and Polyamines Metabolism
1. Betaine-aldehyde dehydrogenase (BETALDHy), EC 1.2.1.8
   Betaine aldehyde + H2O + NADP+ → Glycine betaine + 2 H+ + NADPH  (cytosol)

Cellulose Metabolism
1. Cellobiose phosphorylase (CEPA), EC 2.4.1.20
   Phosphate + Cellobiose ⇌ D-Glucose 1-phosphate + D-Glucose  (cytosol)
   Genes: WP_029459767.1

Other Amino Acid Metabolism
1. Choline dehydrogenase (CHOLD), EC 1.1.1.1
   Choline + NAD+ → Betaine aldehyde + H+ + NADH  (cytosol)
   Genes: WP_029461077.1

Other function
1. Choline dehydrogenase  FAD dependent (CHOLD2), EC 1.1.99.1
   Choline + FAD → Betaine aldehyde + FADH2  (cytosol)
   Genes: WP_029461077.1

Purine metabolism
1. Deoxyguanosine kinase (DGNSK), EC 2.7.1.113, 2.7.1.145, 2.7.1.74
   ATP + Deoxyguanosine → ADP + DGMP + H+  (cytosol)

Valine, leucine and isoleucine degradation
1. 3-hydroxyacyl-CoA dehydratase (3-hydroxyisobutyryl-CoA) (mitochondria) (ECOAH12), EC 4.2.1.17
   H2O + 2-Methylprop-2-enoyl-CoA → (S)-3-Hydroxyisobutyryl-CoA  (cytosol)

Fatty Acid Degradation
1. Fatty acid  CoA ligase  tetradecanoate (FACOAL140)
   ATP + CoA + Tetradecanoate (n-C14:0) → AMP + Diphosphate + Tetradecanoyl-CoA (n-C14:0CoA)  (cytosol)
   Genes: WP_029456918.1 or WP_029460119.1

Fatty Acid Metabolism
1. Fatty acid oxidation (n-C16:0) (FAO2)
   ATP + 8 CoA + 7 FAD + 7 H2O + Hexadecanoate (n-C16:0) + 7 NAD+ → 8 Acetyl-CoA + AMP + 7 FADH2 + 7 H+ + 7 NADH + Diphosphate  (cytosol)
2. Fatty acid oxidation (octadecanoate) (FAO3)
   ATP + 9 CoA + 8 FAD + 8 H2O + 8 NAD+ + Octadecanoate (n-C18:0) → 9 Acetyl-CoA + AMP + 8 FADH2 + 8 H+ + 8 NADH + Diphosphate  (cytosol)

Wood Ljungadhl Pathway
1. Formate Dehydrogenase(Ferredoxin dependent) (FDH7)
   CO2 + H+ + Ferredoxin (reduced form 4:2) → Formate + Ferredoxin (oxidized form 4:2)  (cytosol)
   Genes: WP_084158899.1

Phosphate and sulfur
1. FMN dependent monooxygenase  taurine (FDMO4_1)
   O2 + Taurine + Flavin mononucleotide reduced → FMN + H+ + H2O + Sulfite + Aminoacetaldehyde  (cytosol)

Iron uptake and metabolism
1. Flavodoxin reductase (NADPH) (FLDR2)
   2 Flavodoxin semi oxidized + NADPH → 2 Flavodoxin reduced + H+ + NADP+  (cytosol)

Membrane bioenergetics
1. FMN reductase  NADPH dependent (FMNRy)
   FMN + H+ + NADPH → NADP+ + Flavin mononucleotide reduced  (cytosol)
   Genes: WP_029459283.1

Glycine, serine and threonine metabolism
1. Glycine-cleavage complex (GCCa), EC 1.4.4.2
   Glycine + H+ + Lipoylprotein → CO2 + S Aminomethyldihydrolipoylprotein  (cytosol)
2. Dihydrolipoamide dehydrogenase (LPD5)
   NAD+ + Dihydrolipoyl carrier protein LarG → H+ + NADH + Lipoyl carrier protein LarG  (cytosol)
   Genes: WP_029457970.1 and WP_029457975.1

One carbon pool by folate
1. Glycine cleavage complex (GCCb), EC 2.1.2.10
   5,6,7,8-Tetrahydrofolate + S Aminomethyldihydrolipoylprotein → 5,10-Methylenetetrahydrofolate + Ammonium + Dihydrolipolprotein  (cytosol)
   Genes: WP_084158961.1

Putative Transporters
1. 4-aminobutyrate/glutamate antiport (GLUABUTt7)
   4-Aminobutanoate [cytosol] + L-Glutamate [extracellular space] ⇌ L-Glutamate [cytosol] + 4-Aminobutanoate [extracellular space]
   Genes: WP_029457214.1

Glyoxylate Metabolism
1. Glycolate dehydrogenase (NAD) (GLYCLTDx), EC 1.1.1.79
   Glyoxylate + H+ + NADH → Glycolate + NAD+  (cytosol)
   Genes: WP_029459423.1 or WP_029459886.1

Glyoxylate and dicarboxylate metabolism
1. Glycolate oxidase (GLYCTO1), EC 1.1.3.15
   Glycolate + O2 → Glyoxylate + Hydrogen peroxide  (cytosol)
   Genes: WP_029459006.1
2. Serine-glyoxilate aminotransferase (SPT_syn), EC 2.6.1.45
   Glyoxylate + L-Serine ⇌ Glycine + Hydroxypyruvate  (cytosol)

Methylglyoxal Metabolism
1. Hydroxyacylglutathione hydrolase (GLYOX), EC 3.1.2.6
   H2O + (R)-S-Lactoylglutathione → Reduced glutathione + H+ + D-Lactate  (cytosol)
   Genes: WP_029460933.1
2. Methylglyoxal synthase (MGSA), EC 4.2.3.3
   Dihydroxyacetone phosphate → Methylglyoxal + Phosphate  (cytosol)
   Genes: none (spontaneous)

Calvin cycle/Pentose phosphate pathway
1. Glyoxalase I; Ni-dependent (GLYOX_1), EC 4.4.1.5
   (R)-S-Lactoylglutathione ⇌ Reduced glutathione + Methylglyoxal  (cytosol)

Lipids
1. 3 hydroxyacyl CoA dehydrogenase (HACOADr)
   NAD+ + 3-Hydroxy-2-methylpropanoate → H+ + NADH + S Methylmalonate semialdehyde  (cytosol)

Butanoate metabolism
1. HCO3 equilibration reaction (HCO3E), EC 4.2.1.1
   CO2 + H2O ⇌ H+ + Bicarbonate  (cytosol)
   Genes: WP_029458402.1 (can also be spontaneous)

Glycine, serine, alanine, and threonine metabolism
1. HSDx, EC 1.1.1.3
   L-Homoserine + NAD+ ⇌ L-Aspartate 4-semialdehyde + H+ + NADH  (cytosol)
   Genes: WP_029458626.1
2. Threonine aldolase (THRAi), EC 4.1.2.5
   L-Threonine → Acetaldehyde + Glycine  (cytosol)
   Genes: WP_029457521.1

Channel-type facilitator
1. Potassium transport out via proton antiport (Kt3r)
   Potassium [cytosol] + H+ [extracellular space] → H+ [cytosol] + Potassium [extracellular space]
   Genes: WP_029459838.1

Anaplerotic Pathway
1. Lactate dehydrogenase (LACD)
   Menaquinol 8 + 2 Pyruvate + Dihydrolipoyl carrier protein LarG ⇌ 2 D-Lactate + Menaquinone 8 + Lipoyl carrier protein LarG  (cytosol)
   Genes: WP_029457975.1 and WP_029459007.1 and WP_029459849.1

Respiratory chain
1. LDH D1 (LDH_D1)
   D-Lactate + Menaquinone 6 → Pyruvate + Menaquinol 6  (cytosol)

Starch and sucrose metabolism
1. Alpha glucosidase (MALT), EC 3.2.1.20
   H2O + Maltose → 2 D-Glucose  (cytosol)
   Genes: WP_029456766.1

Inositol phosphate metabolism
1. Myo Inositol 1 phosphate synthase (MI1PS), EC 5.5.1.4
   D-Glucose 6-phosphate → 1D-myo-Inositol 1-phosphate  (cytosol)
   Genes: WP_029457869.1

1 2 Propanediol Catabolism
1. Methylmalonate-semialdehyde dehydrogenase (propanol) (MMSAD2), EC 1.2.1.87
   CoA + NAD+ + Propanal ⇌ H+ + NADH + Propanoyl-CoA  (cytosol)
   Genes: WP_029461076.1

Inositol Metabolism
1. Methylmalonate-semialdehyde dehydrogenase (malonic semialdehyde) (MMSAD3), EC 1.2.1.27
   CoA + Malonate semialdehyde + NAD+ → Acetyl-CoA + CO2 + NADH  (cytosol)
   Genes: WP_029461076.1

Biomass and maintenance functions
1. Nucleoside-triphosphatase (ATP) (NTP1), EC 3.6.4.9
   ATP + H2O → ADP + H+ + Phosphate  (cytosol)
   Genes: WP_029458718.1 or WP_029458750.1
2. ATP maintenance requirement (ATPM), EC 3.6.1.15, 3.6.1.3, 3.6.1.5
   ATP + H2O → ADP + H+ + Phosphate  (cytosol)
   Genes: none (spontaneous)

Folate biosynthesis
1. PABB, EC 2.6.1.85
   Chorismate + Ammonium → 4-amino-4-deoxychorismate + H2O  (cytosol)

Secondary transporters
1. D sorbitol transport in via proton symport (SBTt2)
   H+ [extracellular space] + D-Sorbitol [extracellular space] → H+ [cytosol] + D-Sorbitol [cytosol]

Oxidoreduction of electron transfer metabolites
1. Succinyl-coA reductase (NADPH) (SSCOARy), EC 1.2.1.76
   H+ + NADPH + Succinyl-CoA ⇌ CoA + NADP+ + Succinic semialdehyde  (cytosol)
   Genes: WP_029459630.1

Photosynthesis
1. Succinate dehydrogenase (periplasm) (SUCDpp_syn)
   Succinate [cytosol] + Plastoquinone [periplasm] → Fumarate [cytosol] + Plastoquinol [periplasm]

Sulfur metabolism
1. Sulfite reductase (ferredoxin dependent) (SULR3)
   8 H+ + Sulfite + 3 Ferredoxin (reduced form 4:2) → 3 H2O + Hydrogen sulfide + 3 Ferredoxin (oxidized form 4:2)  (cytosol)

Cofactor and Prosthetic Group Metabolism
1. Hydrogen peroxide reductase (thioredoxin) (THIORDXi), EC 1.11.1.16
   Hydrogen peroxide + Reduced thioredoxin → 2 H2O + Oxidized thioredoxin  (cytosol)
   Genes: (WP_006918681.1 and WP_029457653.1) or (WP_029456962.1 and WP_029457653.1)

ATP-driven transport
1. L-threonine transport via ABC system (THRabc)
   ATP [cytosol] + H2O [cytosol] + L-Threonine [extracellular space] → ADP [cytosol] + H+ [cytosol] + Phosphate [cytosol] + L-Threonine [cytosol]
   Genes: WP_029459649.1 and WP_029459650.1 and WP_029459651.1 and WP_029459652.1 and WP_029459653.1